RNA processing > RNA modification > adenosine deamination > tRNA adenosine deaminase (TAD1)
Asparagus officinalis, MapMan bin assignment (PLAZA 5.0)

Identifier: 16.5.1.1
Parent bin: RNA processing > RNA modification > adenosine deamination

Genes assigned to this bin (1):
- evm.TU.AsparagusV1_07.2177.V1.1
